Organism: Rattus norvegicus (translated from human by orthology)

Regulation collected from pathway and interaction resources:
Binding partners, no direction known: A6HGR5 [HINT, IntAct, SPIKE; PMID 17353931, 33961781, 35271311, 38467876, 38467877, 17145710]; A6IFZ1 [HINT, IntAct, SPIKE; PMID 17353931, 33961781, 35271311, 17145710]; A6J7Y1 [DOMINO, Lit-BM-17, SPIKE; PMID 16000308]; A6K5G5 [HINT, HPRD, IntAct, Lit-BM-17, SPIKE; PMID 15840814, 17467737, 24781215, 33961781, 34133714, 35271311]; A6KC96 [HINT, IntAct, SPIKE; PMID 17353931, 33961781, 35271311, 17145710]; Acad11 [HINT, HuRI, IntAct; PMID 33961781, 35271311, 32296183]; Cd2 [DOMINO, ELM, HINT, HPRD, IntAct, LMPID, Lit-BM-17, SPIKE; PMID 10404223, 12426371, 15105431, 16000308, 9843987, 9741631, 16189514]; Eftud2 [HINT, IntAct, SPIKE; PMID 17353931, 33961781, 35271311, 17145710]; Khdrbs1 [DOMINO, SPIKE; PMID 15105431]; Maged1 [DOMINO, IntAct, Lit-BM-17, SPIKE; PMID 16000308]; Nedd4 [DOMINO, HINT, Lit-BM-17, SPIKE; PMID 15105431, 16000308]; Prpf6 [HINT, HPRD, IntAct, Lit-BM-17, SPIKE; PMID 10788320, 15840814, 17353931, 33961781, 34133714, 35271311, 38467876, 38467877, 22365833, 27173435, 17145710]; Psmf1 [DOMINO, HPRD, LMPID, Lit-BM-17, SPIKE; PMID 16000308]; Rbm12 [DOMINO, SPIKE; PMID 16000308]; Sf1 [DOMINO, SPIKE; PMID 15105431]; Sf3b4 [DOMINO, HINT, SPIKE; PMID 15105431, 34133714]; Sfpq [DOMINO, HINT, SPIKE; PMID 15105431, 34133714]; Snrnp200 [HINT, IntAct, SPIKE; PMID 17353931, 33961781, 35271311, 17145710]; Snrnp40 [HINT, IntAct, SPIKE; PMID 17353931, 33961781, 35271311, 17145710]; Snrpa [DOMINO, HINT, SPIKE; PMID 15105431, 35271311]; Snrpb [DOMINO, HINT, HPRD, HuRI, IntAct, LMPID, Lit-BM-17, SPIKE; PMID 15105431, 16000308, 33961781, 34133714, 35271311, 25416956, 31515488, 32296183]; Snrpg [HINT, SPIKE; PMID 17353931, 33961781, 17145710]; Snrpg [HINT, SPIKE; PMID 17353931, 33961781, 17145710]; Snrpg-ps8 [HINT, SPIKE; PMID 17353931, 33961781, 17145710]; Snrpn [DOMINO, HINT, IntAct, SPIKE; PMID 15105431, 33961781, 34133714]; Synj1 [DOMINO, SPIKE; PMID 15105431]; Usp39 [HINT, IntAct, SPIKE; PMID 17353931, 19615732, 33961781, 35271311, 17145710]; Wbp11 [DOMINO, HPRD, LMPID, Lit-BM-17, SPIKE; PMID 16000308]; Znhit2 [HuRI, IntAct; PMID 32296183]

Target: Cd2bp2
Identifier: B4F786